Pathway: Pentose and glucuronate interconversions - Diospyros lotus (date-plum)
KEGG pathway dlt00040
Organism: Diospyros lotus (date-plum) (Eukaryotes > Plants > Eudicots > Ebony family)
Genes are placed on KEGG's reference pathway by orthology. The organism may not use every step.
Only part of this genome's gene assignments is listed here.
Class: Metabolism > Carbohydrate metabolism

Pectin degradation (module M00081, complete in this genome):
(1) Pectin => Pectate. Pectin + n H2O <=> n Methanol + Pectate (R02362, EC 3.1.1.11). Catalysed by pectinesterase: 127786982, 127790663, 127795034, 127798483, 127811225.
(2) Pectate => Digalacturonate. Pectate + H2O <=> Digalacturonate + Pectate (R02360, EC 3.2.1.15). Catalysed by polygalacturonase: 127790732, 127790858, 127803721, 127804737.
(3) Digalacturonate => D-Galacturonate. Digalacturonate + H2O <=> 2 D-Galacturonate (R07413, EC 3.2.1.67). Catalysed by galacturan 1,4-alpha-galacturonidase: 127809516, 127811116.

Further reactions:
D-Glucuronate <=> L-Gulonate. L-Gulonate + NADP+ <=> D-Glucuronate + NADPH + H+ (R01481, EC 1.1.1.2). Catalysed by alcohol dehydrogenase (NADP+): 127789239, 127789994, 127810020.
D-Xylulose <=> D-Xylulose 5-phosphate. ATP + D-Xylulose <=> ADP + D-Xylulose 5-phosphate (R01639, EC 2.7.1.17). Catalysed by xylulokinase: 127808356.
D-Glucose 1-phosphate => UDP-glucose. UTP + D-Glucose 1-phosphate <=> Diphosphate + UDP-glucose (R00289, EC 2.7.7.64, 2.7.7.9). Catalysed by UTP--glucose-1-phosphate uridylyltransferase: 127801374; UDP-sugar pyrophosphorylase: 127800286.
D-Glucuronate 1-phosphate <=> UDP-glucuronate. UTP + D-Glucuronate 1-phosphate <=> Diphosphate + UDP-glucuronate (R01381, EC 2.7.7.64). Catalysed by UDP-sugar pyrophosphorylase: 127800286.
D-Xylose <=> D-Xylulose (R01432, EC 5.3.1.5). Catalysed by xylose isomerase: 127806447.
Pectate => D-Galacturonate. Pectate + H2O <=> D-Galacturonate + Pectate (R01982, EC 3.2.1.15, 3.2.1.67). Catalysed by polygalacturonase: 127790732, 127790858, 127803721, 127804737; galacturan 1,4-alpha-galacturonidase: 127809516, 127811116.
Pectate => 4-(4-Deoxy-alpha-D-gluc-4-enuronosyl)-D-galacturonate. Pectate <=> 4-(4-Deoxy-alpha-D-gluc-4-enuronosyl)-D-galacturonate + Pectate (R02361, EC 4.2.2.2). Catalysed by pectate lyase: 127787915, 127790759, 127796509, 127799247, 127804089, 127810659.
D-Ribulose <=> D-Ribulose 5-phosphate. ATP + D-Ribulose <=> ADP + D-Ribulose 5-phosphate (R01526, EC 2.7.1.47). Catalysed by D-ribulokinase: 127806896; D-ribulokinase: 127802860.

Modules complete in this genome:
Pectin degradation (M00081)
UDP-GlcA biosynthesis, myo-inositol => GlcA => UDP-GlcA (M00994)
